Fatty Acid Metabolism in Domibacillus tundrae PAMC 80007
Subsystem of EMBL GEMs Domibacillus tundrae PAMC 80007, a genome-scale metabolic model of Domibacillus tundrae PAMC 80007. It holds 4 reactions and 1 gene.
The model file names no subsystems; reactions are grouped by the subsystem or pathway that their identifiers have in BiGG, VMH, KEGG or MetaCyc, so a group may be only a fragment of its pathway.

1. Stearoyl CoA desaturase  n C180CoA   n C181CoA (DESAT18), EC 1.14.19.1
   H+ + NADPH + O2 + Stearoyl-CoA (n-C18:0CoA) => 2 H2O + NADP+ + Octadecenoyl-CoA (n-C18:1CoA)  (cytosol)
   Genes: WP_046179367.1

2. FAO11
   ATP + 8 CoA + 6 FAD + 7 H2O + Hexadecenoate (n-C16:1) + 7 NAD+ => 8 Acetyl-CoA + AMP + 6 FADH2 + 7 H+ + 7 NADH + Diphosphate  (cytosol)

3. Fatty acid synthase  n C181 (FAS181)
   4 H+ + Hexadecanoate (n-C16:0) + Malonyl-CoA + 3 NADPH + O2 => CO2 + CoA + 3 H2O + 3 NADP+ + Octadecenoate (n-C18:1)  (cytosol)

4. PLCD
   H2O + Phosphatidyl 1D myo inositol => 1,2-Diacyl-sn-glycerol (dihexadecanoyl, n-C16:0) + H+ + 1D-myo-Inositol 1-phosphate  (cytosol)